Pinene, camphor and geraniol degradation - Blastococcus brunescens
KEGG pathway bbrg00907
Organism: Blastococcus brunescens (Prokaryotes > Bacteria > Actinomycetota > Blastococcus)
Derived from the reference map by orthology, which does not show that the pathway is active here.
Class: Metabolism > Metabolism of terpenoids and polyketides

[Reactions]
  3-Hydroxy-3-(4-methylpent-3-en-1-yl)glutaryl-CoA => 7-Methyl-3-oxo-6-octenoyl-CoA. 3-Hydroxy-3-(4-methylpent-3-en-1-yl)glutaryl-CoA <=> 7-Methyl-3-oxo-6-octenoyl-CoA + Acetate (R08090, EC 4.1.3.4). Catalysed by hydroxymethylglutaryl-CoA lyase: U6N30_29490.
  7-Methyl-3-oxo-6-octenoyl-CoA => 5-Methylhex-4-enoyl-CoA. 7-Methyl-3-oxo-6-octenoyl-CoA + CoA <=> 5-Methylhex-4-enoyl-CoA + Acetyl-CoA (R08091, EC 2.3.1.16). Catalysed by acetyl-CoA acyltransferase: U6N30_18130.
  (2E)-5-Methylhexa-2,4-dienoyl-CoA => 3-Hydroxy-5-methylhex-4-enoyl-CoA. (2E)-5-Methylhexa-2,4-dienoyl-CoA + H2O <=> 3-Hydroxy-5-methylhex-4-enoyl-CoA (R08093, EC 4.2.1.17). Catalysed by enoyl-CoA hydratase: U6N30_07300, U6N30_19430, U6N30_22320; 3-hydroxyacyl-CoA dehydrogenase / enoyl-CoA hydratase / 3-hydroxybutyryl-CoA epimerase: U6N30_06280.
  3-Hydroxy-5-methylhex-4-enoyl-CoA => 5-Methyl-3-oxo-4-hexenoyl-CoA. 3-Hydroxy-5-methylhex-4-enoyl-CoA + NAD+ <=> 5-Methyl-3-oxo-4-hexenoyl-CoA + NADH + H+ (R08094, EC 1.1.1.35). Catalysed by 3-hydroxyacyl-CoA dehydrogenase / enoyl-CoA hydratase / 3-hydroxybutyryl-CoA epimerase: U6N30_06280.
  5-Methyl-3-oxo-4-hexenoyl-CoA => 3-Methylcrotonyl-CoA. 5-Methyl-3-oxo-4-hexenoyl-CoA + CoA <=> 3-Methylcrotonyl-CoA + Acetyl-CoA (R08095, EC 2.3.1.16). Catalysed by acetyl-CoA acyltransferase: U6N30_18130.
  cis-2-Methyl-5-isopropylhexa-2,5-dienoyl-CoA => 3-Hydroxy-2,6-dimethyl-5-methylene-heptanoyl-CoA. cis-2-Methyl-5-isopropylhexa-2,5-dienoyl-CoA + H2O <=> 3-Hydroxy-2,6-dimethyl-5-methylene-heptanoyl-CoA (R06411, EC 4.2.1.17). Catalysed by enoyl-CoA hydratase: U6N30_07300, U6N30_19430, U6N30_22320; 3-hydroxyacyl-CoA dehydrogenase / enoyl-CoA hydratase / 3-hydroxybutyryl-CoA epimerase: U6N30_06280.
  trans-2-Methyl-5-isopropylhexa-2,5-dienoyl-CoA => 3-Hydroxy-2,6-dimethyl-5-methylene-heptanoyl-CoA. trans-2-Methyl-5-isopropylhexa-2,5-dienoyl-CoA + H2O <=> 3-Hydroxy-2,6-dimethyl-5-methylene-heptanoyl-CoA (R06412, EC 4.2.1.17). Catalysed by enoyl-CoA hydratase: U6N30_07300, U6N30_19430, U6N30_22320; 3-hydroxyacyl-CoA dehydrogenase / enoyl-CoA hydratase / 3-hydroxybutyryl-CoA epimerase: U6N30_06280.

[Other genes on the map]
  U6N30_14795: thiolase family protein
